IL17 signaling
Organism: Sus scrofa. WikiPathways WP2112.
This pathway was inferred from Homo sapiens pathway WP2112.gpml (WP2112_r137374) with a 95.0% conversion rate.
Classified as: interleukin-17 family mediated signaling pathway; cytokine mediated signaling pathway

Interleukin 17 is a family of cytokines that acts as potent mediators in delayed-type reactions by increasing chemokine production in various tissues to recruit monocytes and neutrophils to the site of inflammation, similar to Interferon gamma. IL-17 is produced by T-helper cells and is induced by IL-23 which results in destructive tissue damage in delayed-type reactions. Interleukin 17 as a family functions as proinflammatory cytokines that responds to the invasion of the immune system by extracellular pathogens. Interleukin 17 acts synergistically with tumor necrosis factor and interleukin-1.


Proteins on this pathway have targeted assays available via the CPTAC Assay Portal

How the pathway is wired (the order is not curated; it follows the arrows of the diagram):
1. IL17A binds IL17RA
2. IL17C binds IL17RE
3. IL17F binds IL17RA
4. IL17B binds IL17RB
5. IL25 binds IL17RB
6. IL17RC binds IL17RA
7. TRAF3IP2 -> TRAF6
8. TRAF3IP2 -> mRNA STABILITY (dashed line)
9. TRAF6 -> MAP3K7
10. TRAF6 -> IKBKG (dashed line)
11. TRAF6 -> (MAPK1, MAPK3) (dashed line)
12. TRAF6 -> MAPK1 (dashed line)
13. MAP3K7 catalyses MAP3K14
14. MAP3K7 -> IKBKB (dashed line)
15. MAP3K14 -> CEBPB [nucleus] (dashed line)
16. MAP3K14 -> NFkB (RELA, NFKB1) (dashed line)
17. IKBKB -> IKBKG (dashed line)
18. IKBKB -> NFKBIB (dashed line)
19. NFKBIB -| (RELA, NFKB1)
20. (RELA, NFKB1) is linked to INFLAMMATORY FACTORS
21. (RELA, NFKB1) -> HOST DEFENSE GENES (dashed line)
22. (MAPK1, MAPK3) -> INFLAMMATORY FACTORS (dashed line)
23. (MAPK1, MAPK3) -> SP1 [nucleus] (dashed line)
24. (MAPK1, MAPK3) -> CEBPB [nucleus] (dashed line)
25. (MAPK1, MAPK3) -> (RELA, NFKB1) (dashed line)
26. MAPK1 -> CEBPB [nucleus] (dashed line)
27. (JAK2, JAK1) -> PIK3CA (dashed line)
28. (JAK2, JAK1) -> STAT3 [nucleus] (dashed line)
29. PIK3CA -> AKT1 (dashed line)
30. AKT1 -> GSK3B (dashed line)
31. STAT3 [nucleus] is linked to INFLAMMATORY FACTORS
32. STAT3 [nucleus] -> HOST DEFENSE GENES (dashed line)
33. (MAP3K7, TRAF6, TRAF3IP2) -> NFkB (NFKB1, RELA) (dashed line)
34. (MAP3K7, TRAF6, TRAF3IP2) -> MAPK (dashed line)
35. NFkB (NFKB1, RELA) -> TH2 CYTOKINES (dashed line)
36. MAPK -> TH2 CYTOKINES (dashed line)
37. NFKB1 [nucleus] binds RELA [nucleus]

Also drawn, without a connecting line: IL17D; IL17RD; TRAF3; MAPK3; CEBPD [nucleus]

Members (32): TRAF6, IL17RD, IKBKG, PIK3CA, MAPK1, RELA, GSK3B, SP1, NFKB1, IL17RE, IL17A, AKT1, IL17F, TRAF3IP2, JAK2, IKBKB, IL17D, STAT3, NFKBIB, IL17C, IL25, IL17RC, MAP3K7, CEBPB, IL17RA, IL17RB, MAP3K14, IL17B, CEBPD, JAK1, TRAF3, MAPK3

References:
- Gu C et al. (2013) IL-17 family: cytokines, receptors and signaling. Cytokine. PMID 24011563